EMBL GEMs Brachyspira murdochii DSM 12563: Anaplerotic Reactions
Organism: Brachyspira murdochii DSM 12563
3 reactions and 2 genes.
The model file names no subsystems; reactions are grouped by the subsystem or pathway that their identifiers have in BiGG, VMH, KEGG or MetaCyc, so a group may be only a fragment of its pathway.

- Isocitrate -> Glyoxylate + Succinate in the cytosol. Isocitrate lyase (EC 4.1.3.1), no gene assigned.
- H2O + Diphosphate -> H+ + 2 Phosphate in the cytosol. Inorganic diphosphatase (EC 3.6.1.1), encoded by WP_013113522.1.
- ATP + Oxaloacetate -> ADP + CO2 + Phosphoenolpyruvate in the cytosol. Phosphoenolpyruvate carboxykinase (EC 4.1.1.49), encoded by WP_013114887.1.